PGSC0003DMG400018588 targets
Solanum tuberosum, PlantRegMap

Method: promoter scan with the factor's binding motif, no further support

Genes with the motif in their promoter (236):
PGSC0003DMG400044837, PGSC0003DMG400036684, PGSC0003DMG400045270, PGSC0003DMG400044819, PGSC0003DMG400020438, PGSC0003DMG400039799, PGSC0003DMG400009248, PGSC0003DMG400001058, PGSC0003DMG400016742, PGSC0003DMG400001015, PGSC0003DMG400007372, PGSC0003DMG400029921, PGSC0003DMG400009898, PGSC0003DMG400021235, PGSC0003DMG400018832, PGSC0003DMG400033145, PGSC0003DMG400041367, PGSC0003DMG400041346, PGSC0003DMG400014208, PGSC0003DMG400039717, PGSC0003DMG400046782, PGSC0003DMG400027154, PGSC0003DMG400046910, PGSC0003DMG400018224, PGSC0003DMG400038893,
PGSC0003DMG400002965, PGSC0003DMG400003536, PGSC0003DMG400001028, PGSC0003DMG400022836, PGSC0003DMG400026184, PGSC0003DMG400019412, PGSC0003DMG401002119, PGSC0003DMG401004867, PGSC0003DMG400010121, PGSC0003DMG400014224, PGSC0003DMG400035740, PGSC0003DMG400039980, PGSC0003DMG401018705, PGSC0003DMG400018706, PGSC0003DMG400043453, PGSC0003DMG400002159, PGSC0003DMG400016770, PGSC0003DMG400044268, PGSC0003DMG400023792, PGSC0003DMG400045344, PGSC0003DMG400037234, PGSC0003DMG400020101, PGSC0003DMG400006907, PGSC0003DMG400000314, PGSC0003DMG400024616,
PGSC0003DMG400009234, PGSC0003DMG400002744, PGSC0003DMG400038477, PGSC0003DMG401012907, PGSC0003DMG400005948, PGSC0003DMG402027258, PGSC0003DMG400014720, PGSC0003DMG403031436, PGSC0003DMG400035784, PGSC0003DMG400045233, PGSC0003DMG400040924, PGSC0003DMG400002566, PGSC0003DMG400006969, PGSC0003DMG400009741, PGSC0003DMG400027318, PGSC0003DMG400010246, PGSC0003DMG400040025, PGSC0003DMG400006908, PGSC0003DMG400017480, PGSC0003DMG400043513, PGSC0003DMG400018991, PGSC0003DMG400011175, PGSC0003DMG400045810, PGSC0003DMG402026747, PGSC0003DMG400038667,
PGSC0003DMG400037463, PGSC0003DMG400001634, PGSC0003DMG400030399, PGSC0003DMG400009042, PGSC0003DMG401028101, PGSC0003DMG400024786, PGSC0003DMG400038930, PGSC0003DMG400024699, PGSC0003DMG400037600, PGSC0003DMG400019339, PGSC0003DMG401011802, PGSC0003DMG400023146, PGSC0003DMG400028674, PGSC0003DMG400016773, PGSC0003DMG400022515, PGSC0003DMG400010122, PGSC0003DMG400000917, PGSC0003DMG400039722, PGSC0003DMG400024528, PGSC0003DMG401023760, PGSC0003DMG400043531, PGSC0003DMG400009112, PGSC0003DMG400034876, PGSC0003DMG400008622, PGSC0003DMG400034829,
PGSC0003DMG401019681, PGSC0003DMG400045349, PGSC0003DMG400042595, PGSC0003DMG400004727, PGSC0003DMG400030754, PGSC0003DMG400001155, PGSC0003DMG400038051, PGSC0003DMG400020890, PGSC0003DMG400034382, RBCS, PGSC0003DMG400028725, PGSC0003DMG404013254, PGSC0003DMG400034501, PGSC0003DMG400038445, PGSC0003DMG400001595, PGSC0003DMG400038069, PGSC0003DMG400029167, PGSC0003DMG400014389, PGSC0003DMG403008332, PGSC0003DMG400009157, PGSC0003DMG400008696, PGSC0003DMG400025059, PGSC0003DMG400019740, PGSC0003DMG400037498, PGSC0003DMG400018469,
PGSC0003DMG400008945, PGSC0003DMG400035421, PGSC0003DMG400016861, PGSC0003DMG400038353, PGSC0003DMG400027029, PGSC0003DMG400011044, PGSC0003DMG400008586, PGSC0003DMG400039460, PGSC0003DMG401009389, PGSC0003DMG400001560, PGSC0003DMG400022914, PGSC0003DMG400043769, PGSC0003DMG400040856, PGSC0003DMG400005338, PGSC0003DMG400016410, PGSC0003DMG400004149, PGSC0003DMG400037288, PGSC0003DMG400022983, PGSC0003DMG400043699, PGSC0003DMG400003033, PGSC0003DMG402004840, PGSC0003DMG400041413, PGSC0003DMG400000344, PGSC0003DMG401001701, PGSC0003DMG400046039,
PGSC0003DMG400029011, PGSC0003DMG400009105, PGSC0003DMG400021169, PGSC0003DMG400026584, PGSC0003DMG400004661, PGSC0003DMG400013761, PGSC0003DMG400045622, PGSC0003DMG402019681, PGSC0003DMG400000908, PGSC0003DMG400010098, PGSC0003DMG400046449, PGSC0003DMG400034398, PGSC0003DMG400015167, PGSC0003DMG400029721, PGSC0003DMG400030926, PGSC0003DMG400008917, PGSC0003DMG400035087, PGSC0003DMG400020144, PGSC0003DMG400015217, PGSC0003DMG400017215, PGSC0003DMG400026970, PGSC0003DMG400014798, PGSC0003DMG400005891, PGSC0003DMG400039813, PGSC0003DMG400044674,
PGSC0003DMG400012842, PGSC0003DMG400004434, PGSC0003DMG400018190, PGSC0003DMG400002500, PGSC0003DMG401008964, PGSC0003DMG400009568, PGSC0003DMG400011682, PGSC0003DMG400011183, PGSC0003DMG400043989, PGSC0003DMG402012062, PGSC0003DMG400024617, PGSC0003DMG401010822, PGSC0003DMG400029151, PGSC0003DMG402010822, PGSC0003DMG400042519, PGSC0003DMG401017656, PGSC0003DMG400012776, PGSC0003DMG400038540, PGSC0003DMG400027429, PGSC0003DMG400029187, PGSC0003DMG400018820, PGSC0003DMG400021571, PGSC0003DMG400038783, PGSC0003DMG400024748, PGSC0003DMG400012270,
PGSC0003DMG400028750, PGSC0003DMG400021654, PGSC0003DMG400006025, PGSC0003DMG401023116, PGSC0003DMG400036974, PGSC0003DMG400012654, PGSC0003DMG402008964, PGSC0003DMG400000444, PGSC0003DMG400026800, PGSC0003DMG400043316, PGSC0003DMG401004840, PGSC0003DMG400016442, PGSC0003DMG400012087, PGSC0003DMG400043422, PGSC0003DMG400024365, PGSC0003DMG400005795, PGSC0003DMG400028898, PGSC0003DMG400000664, PGSC0003DMG404010822, PGSC0003DMG401025764, PGSC0003DMG401003034, PGSC0003DMG400022348, PGSC0003DMG400045572, PGSC0003DMG400014430, PGSC0003DMG400029922,
PGSC0003DMG400011088, PGSC0003DMG400041731, PGSC0003DMG400019035, PGSC0003DMG400024618, PGSC0003DMG400010721, PGSC0003DMG402021461, PGSC0003DMG400026081, PGSC0003DMG400036111, PGSC0003DMG400043720, PGSC0003DMG400018819, PGSC0003DMG400035907
